L-methionine biosynthesis via de novo pathway in Fibrisoma montanum

Class: Amino-acid biosynthesis. Proteins placed by automatic annotation (unreviewed entries).

Sub-pathway: L-homocysteine from O-succinyl-L-homoserine
Step 1 of 1. Genes: metZ (DYU11_13030, A0A418MBX5)
  O-succinyl-L-homoserine + hydrogen sulfide = L-homocysteine + succinate [RHEA:27826]

Sub-pathway: L-homoserine from L-aspartate
Step 1 of 3: aspartate kinase (EC 2.7.2.4). Genes: DYU11_29210 (A0A418LY70), DYU11_14680 (A0A418M801)
  L-aspartate + ATP = 4-phospho-L-aspartate + ADP [RHEA:23776]
Step 1 of 3: aspartate kinase (EC 2.7.2.4); homoserine dehydrogenase (EC 1.1.1.3). Genes: DYU11_25985 (A0A418M0R2)
  L-aspartate + ATP = 4-phospho-L-aspartate + ADP [RHEA:23776]
  L-homoserine + NAD(+) = L-aspartate 4-semialdehyde + NADH + H(+) [RHEA:15757]
  L-homoserine + NADP(+) = L-aspartate 4-semialdehyde + NADPH + H(+) [RHEA:15761]
Step 2 of 3: aspartate-semialdehyde dehydrogenase (EC 1.2.1.11). Genes: asd (DYU11_04905, A0A418MJP7)
  L-aspartate 4-semialdehyde + phosphate + NADP(+) = 4-phospho-L-aspartate + NADPH + H(+) [RHEA:24284]

Sub-pathway: L-methionine from L-homocysteine (MetH route)
Step 1 of 1: methionine synthase (EC 2.1.1.13). Genes: DYU11_01990 (A0A418MKD1)
  (6S)-5-methyl-5,6,7,8-tetrahydrofolate + L-homocysteine = (6S)-5,6,7,8-tetrahydrofolate + L-methionine [RHEA:11172]

Sub-pathway: O-acetyl-L-homoserine from L-homoserine
Step 1 of 1: homoserine O-acetyltransferase (EC 2.3.1.31). Genes: metX (DYU11_24535, A0A418M0T3)
  L-homoserine + acetyl-CoA = O-acetyl-L-homoserine + CoA [RHEA:13701]
